Organism: Lolium perenne
Source: MapMan bin assignment (PLAZA 5.0)

Genes assigned to this bin (1):
- V3.Lp_chr3_0G10780

MapMan bin: Protein biosynthesis > organelle machinery > plastidial ribosome > large ribosomal subunit proteome > component psPSRP5
Identifier: 17.7.2.1.32
Parent bin: Protein biosynthesis > organelle machinery > plastidial ribosome > large ribosomal subunit proteome
